DTMP biosynthesis via salvage pathway in Roseinatronobacter bogoriensis subsp. barguzinensis

Class: Pyrimidine metabolism. Proteins placed by automatic annotation (unreviewed entries).

Sub-pathway: dTMP from thymine
Step 1 of 2: thymidine phosphorylase (EC 2.4.2.4); pyrimidine-nucleoside phosphorylase (EC 2.4.2.2). Genes: deoA (BG454_04690, A0A2K8K6Y4)
  thymidine + phosphate = 2-deoxy-alpha-D-ribose 1-phosphate + thymine [RHEA:16037]
